Citrate cycle (TCA cycle) - Treponema brennaborense
KEGG pathway tbe00020
Organism: Treponema brennaborense (Prokaryotes > Bacteria > Spirochaetota > Treponema)
The steps and any description are KEGG's general ones. This genome's genes are matched to them by orthology.
Class: Metabolism > Carbohydrate metabolism

The citrate cycle (TCA cycle, Krebs cycle) is an important aerobic pathway for the final steps of the oxidation of carbohydrates and fatty acids. The cycle starts with acetyl-CoA, the activated form of acetate, derived from glycolysis and pyruvate oxidation for carbohydrates and from beta oxidation of fatty acids. The two-carbon acetyl group in acetyl-CoA is transferred to the four-carbon compound of oxaloacetate to form the six-carbon compound of citrate. In a series of reactions two carbons in citrate are oxidized to CO2 and the reaction pathway supplies NADH for use in the oxidative phosphorylation and other metabolic processes. The pathway also supplies important precursor metabolites including 2-oxoglutarate. At the end of the cycle the remaining four-carbon part is transformed back to oxaloacetate. According to the genome sequence data, many organisms seem to lack genes for the full cycle, but contain genes for specific segments.

## Citrate cycle, first carbon oxidation, oxaloacetate => 2-oxoglutarate (module M00010, complete in this genome)
1. Oxaloacetate + Acetyl-CoA <=> Citrate. Citrate + CoA <=> Acetyl-CoA + H2O + Oxaloacetate (R00351, EC 2.3.3.5). Catalysed by 2-methylcitrate synthase: Trebr_0113, Trebr_1712.
2. Citrate <=> Isocitrate. Reaction R01325 then R01900 or R01324. No gene is listed for this step.
3. Isocitrate => 2-Oxoglutarate. Isocitrate + NADP+ <=> Oxalosuccinate + NADPH + H+ (R01899, EC 1.1.1.42). Catalysed by isocitrate dehydrogenase: Trebr_0920. Then: Oxalosuccinate <=> 2-Oxoglutarate + CO2 (R00268, EC 1.1.1.42). Catalysed by isocitrate dehydrogenase: Trebr_0920. Alternatively: Isocitrate + NADP+ <=> 2-Oxoglutarate + CO2 + NADPH + H+ (R00267, EC 1.1.1.42). Catalysed by isocitrate dehydrogenase: Trebr_0920.

## Further reactions
- Fumarate <=> (S)-Malate. (S)-Malate <=> Fumarate + H2O (R01082, EC 4.2.1.2). Catalysed by fumarate hydratase, class II: Trebr_2037.
- Pyruvate <=> Acetyl-CoA. 2 Reduced ferredoxin + Acetyl-CoA + CO2 + 2 H+ <=> 2 Oxidized ferredoxin + Pyruvate + CoA (R01196, EC 1.2.7.1). Catalysed by pyruvate-ferredoxin/flavodoxin oxidoreductase: Trebr_2370.
- Oxaloacetate => Phosphoenolpyruvate. GTP + Oxaloacetate <=> GDP + Phosphoenolpyruvate + CO2 (R00431, EC 4.1.1.32). Catalysed by phosphoenolpyruvate carboxykinase (GTP): Trebr_2102.
- Oxaloacetate => Phosphoenolpyruvate. ITP + Oxaloacetate <=> IDP + Phosphoenolpyruvate + CO2 (R00726, EC 4.1.1.32). Catalysed by phosphoenolpyruvate carboxykinase (GTP): Trebr_2102.

## Compounds on the reference map, across all species
Pyruvate; Acetyl-CoA; 2-Oxoglutarate; Oxaloacetate; Succinate; Thiamin diphosphate; Phosphoenolpyruvate; Succinyl-CoA; Fumarate; (S)-Malate; Citrate; Isocitrate; cis-Aconitate; 2-(alpha-Hydroxyethyl)thiamine diphosphate; Oxalosuccinate; 3-Carboxy-1-hydroxypropyl-ThPP; Enzyme N6-(lipoyl)lysine; Enzyme N6-(dihydrolipoyl)lysine; [Dihydrolipoyllysine-residue succinyltransferase] S-succinyldihydrolipoyllysine; [Dihydrolipoyllysine-residue acetyltransferase] S-acetyldihydrolipoyllysine

## Modules complete in this genome
- Citrate cycle, first carbon oxidation, oxaloacetate => 2-oxoglutarate (M00010)
- Pyruvate oxidation, pyruvate => acetyl-CoA (M00307)

## Related pathways
- Glycolysis / Gluconeogenesis; Ascorbate and aldarate metabolism; Fatty acid biosynthesis; Fatty acid degradation; Oxidative phosphorylation; Arginine biosynthesis; Alanine, aspartate and glutamate metabolism; Valine, leucine and isoleucine degradation; Tyrosine metabolism; D-Amino acid metabolism; Glyoxylate and dicarboxylate metabolism
